N(7)-methylguanine-tRNA biosynthesis in Ruminiclostridium herbifermentans

Class: tRNA modification. Proteins placed by automatic annotation (unreviewed entries).

Member: tRNA (guanine(46)-N(7))-methyltransferase (EC 2.1.1.33). Genes: trmB (EHE19_013925, A0A4V6EQY1)
  guanosine(46) in tRNA + S-adenosyl-L-methionine = N(7)-methylguanosine(46) in tRNA + S-adenosyl-L-homocysteine [RHEA:42708]
